Lipid metabolism > fatty acid biosynthesis > acetyl-CoA generation
Daucus carota, MapMan bin assignment (PLAZA 5.0)

Identifier: 5.1.2
Parent bin: Lipid metabolism > fatty acid biosynthesis
Child terms with annotated genes: Lipid metabolism > fatty acid biosynthesis > acetyl-CoA generation > plastidial pyruvate kinase (5); Lipid metabolism > fatty acid biosynthesis > acetyl-CoA generation > plastidial pyruvate dehydrogenase complex (7); Lipid metabolism > fatty acid biosynthesis > acetyl-CoA generation > plastidial acetyl-CoA synthetase (2); Lipid metabolism > fatty acid biosynthesis > acetyl-CoA generation > malonyl-CoA decarboxylase (1)

Lipid metabolism > fatty acid biosynthesis > acetyl-CoA generation > plastidial pyruvate kinase (5):
- DCAR_002690
- DCAR_008292
- DCAR_020294
- DCAR_027259
- DCAR_010645

Lipid metabolism > fatty acid biosynthesis > acetyl-CoA generation > plastidial pyruvate dehydrogenase complex (7):
- DCAR_002977
- DCAR_029358
- DCAR_023341
- DCAR_003906
- DCAR_003907
- DCAR_007887
- DCAR_023667

Lipid metabolism > fatty acid biosynthesis > acetyl-CoA generation > plastidial acetyl-CoA synthetase (2):
DCAR_000960 DCAR_014314

Lipid metabolism > fatty acid biosynthesis > acetyl-CoA generation > malonyl-CoA decarboxylase (1):
DCAR_024986
